# Vesicle trafficking > post-Golgi trafficking > coat protein recruiting > ARF-GTPase guanyl-nucleotide exchange

Organism: Brassica napus
Source: MapMan bin assignment (PLAZA 5.0)

Vesicle trafficking > post-Golgi trafficking > coat protein recruiting > ARF-GTPase guanyl-nucleotide exchange > ARF-GEF factor (GBF) (8):
- A04p12250
- C06p18560
- C04p45930
- C05p11740
- A10p20100
- A07p20020
- A06p09980
- C09p56570

Vesicle trafficking > post-Golgi trafficking > coat protein recruiting > ARF-GTPase guanyl-nucleotide exchange > ARF-GEF factor (BIG) (8):
- A01p03180
- A04p01370
- A06p26630
- BNapus_Darmor_BZH_scaffold_146p00040
- C01p03530
- C03p67850
- C04p31720
- C08p53970

Identifier: 22.3.2.2
Parent bin: Vesicle trafficking > post-Golgi trafficking > coat protein recruiting
Child terms with annotated genes: Vesicle trafficking > post-Golgi trafficking > coat protein recruiting > ARF-GTPase guanyl-nucleotide exchange > ARF-GEF factor (GBF) (8); Vesicle trafficking > post-Golgi trafficking > coat protein recruiting > ARF-GTPase guanyl-nucleotide exchange > ARF-GEF factor (BIG) (8)
